UDP-N-acetyl-alpha-D-glucosamine biosynthesis in Pseudomonas arsenicoxydans

Class: Nucleotide-sugar biosynthesis. Proteins placed by automatic annotation (unreviewed entries).

Sub-pathway: UDP-N-acetyl-alpha-D-glucosamine from N-acetyl-alpha-D-glucosamine 1-phosphate
Step 1 of 1: UDP-N-acetylglucosamine diphosphorylase (EC 2.7.7.23); glucosamine-1-phosphate N-acetyltransferase (EC 2.3.1.157). Genes: glmU (CUN61_04885, A0A4P6G012)
  N-acetyl-alpha-D-glucosamine 1-phosphate + UTP + H(+) = UDP-N-acetyl-alpha-D-glucosamine + diphosphate [RHEA:13509]
  alpha-D-glucosamine 1-phosphate + acetyl-CoA = N-acetyl-alpha-D-glucosamine 1-phosphate + CoA + H(+) [RHEA:13725]
